Base excision repair - Tannerella forsythia
KEGG pathway tfo03410
Organism: Tannerella forsythia (Prokaryotes > Bacteria > Bacteroidota > Tannerella)
The steps and any description are KEGG's general ones. This genome's genes are matched to them by orthology.
Class: Genetic Information Processing > Replication and repair

[Genes]
  nth (BFO_1744): endonuclease III [K10773; EC 3.2.2.-, 4.2.99.18]
  ung (BFO_2136): uracil-DNA glycosylase [K03648; EC 3.2.2.27]
  mutY (BFO_2906): A/G-specific adenine glycosylase [K03575; EC 3.2.2.31]
  BFO_1976: apurinic endonuclease (APN1) [K01151; EC 3.1.21.2]
  polA (BFO_1001): DNA-directed DNA polymerase [K02335; EC 2.7.7.7]
  recJ (BFO_1733): single-stranded-DNA-specific exonuclease RecJ [K07462; EC 3.1.-.-]
  ligA (BFO_0211): DNA ligase (NAD+) [K01972; EC 6.5.1.2]
